Pathway: Quorum sensing - Woeseia oceani
KEGG pathway woc02024
Organism: Woeseia oceani (Prokaryotes > Bacteria > other Gammaproteobacteria > Woeseia)
The steps and any description are KEGG's general ones. This genome's genes are matched to them by orthology.
Class: Cellular Processes > Cellular community - prokaryotes

Interactions and regulation (reference wiring, genes placed by orthology):
* Key: -> activation, -| inhibition, => induced expression, =| repressed expression, --- binding, -+- dissociation, ..> indirect effect, -/- lost interaction, ... state change.
* BA177_07020 [glrK] -> BA177_07010 [glrR] (phosphorylation)
* BA177_12875 [crp] => BA177_05730 [zur]

Genes:
* BA177_10860: RNA chaperone Hfq [K03666]
* BA177_17785: hypothetical protein [K01657; EC 4.1.3.27]
* BA177_17780: anthranilate synthase component 2 [K01658; EC 4.1.3.27]
* BA177_08970: 3-deoxy-7-phosphoheptulonate synthase [K01626; EC 2.5.1.54]
* BA177_07020: hypothetical protein [K07711; EC 2.7.13.3]
* BA177_07010: two-component system response regulator GlrR [K07715]
* BA177_17855: long-chain-fatty-acid--CoA ligase [K01897; EC 6.2.1.3]
* BA177_06785: hypothetical protein [K01897; EC 6.2.1.3]
* BA177_12875: transcriptional regulator Crp [K10914]
* BA177_05730: Fur family transcriptional regulator [K09823]
* BA177_06315: riboflavin biosynthesis protein RibD [K11752; EC 3.5.4.26, 1.1.1.193]
* BA177_16865: hypothetical protein [K18139]
* BA177_01955: RND transporter [K18139]
* BA177_00045: hypothetical protein [K15580]
* oppB (BA177_00050): oligopeptide transporter permease [K15581]
* BA177_00055: peptide ABC transporter permease [K15582]
* BA177_00060: hypothetical protein [K02031]
* BA177_00015: membrane protein insertase YidC [K03217]
* BA177_17170: hypothetical protein [K14645; EC 3.4.21.-]
* BA177_04830: preprotein translocase subunit SecE [K03073]
* BA177_10135: preprotein translocase subunit SecG [K03075]
* BA177_05000: preprotein translocase subunit SecY [K03076]
* BA177_05920: preprotein translocase subunit YajC [K03210]
* BA177_14110: preprotein translocase subunit SecA [K03070; EC 7.4.2.8]
* BA177_00720: signal recognition particle-docking protein FtsY [K03110]
* BA177_18160: protein-export chaperone SecB [K03071]
* BA177_10685: signal recognition particle protein [K03106; EC 3.6.5.4]
